# Solute transport > channels > AMT family > ammonium transporter (AMT2/3)

Organism: Dioscorea dumetorum
Source: MapMan bin assignment (PLAZA 5.0)

Genes assigned to this bin (14):
- DDU122G0003
- DDU275G0013
- DDU494G0016
- DDU693G0796
- DDU274G0634
- DDU509G0149
- DDU119G0006
- DDU477G0269
- DDU174G0013
- DDU004G0024
- DDU556G1145
- DDU173G0014
- DDU743G0176
- DDU550G0721

Identifier: 24.3.4.2
Parent bin: Solute transport > channels > AMT family
